# Predicted complex ZNF691-ZNF888
Organism: Homo sapiens
Complex Portal accession: CPX-22495

Components:
ZNF888 (Zinc finger protein 888, UniProt P0CJ79)
ZNF691 (Zinc finger protein 691, UniProt Q5VV52)

hu.MAP: huMAP3_05519.1
Evidence: machine learning method evidence used in automatic assertion (ECO:0008004)